Fatty acid beta-oxidation in Shimia haliotis

Class: Lipid metabolism. Proteins placed by automatic annotation (unreviewed entries).

Member: 3-hydroxyacyl-CoA dehydrogenase (EC 1.1.1.35). Genes: SAMN04488036_102331 (A0A1I4CMV8), SAMN04488036_11058 (A0A1I4GZA7), SAMN04488036_11218 (A0A1I4HAX7)
  a (3S)-3-hydroxyacyl-CoA + NAD(+) = a 3-oxoacyl-CoA + NADH + H(+) [RHEA:22432]
Other members. Genes: SAMN04488036_105186 (A0A1I4F7Q0)
